A KEGG organism pathway
Organism: Candidatus Pseudomonas adelgestsugas (Prokaryotes > Bacteria > other Gammaproteobacteria > Pseudomonas)
The steps and any description are KEGG's general ones. This genome's genes are matched to them by orthology.

Reaction sequence 1
1. Pyruvate + Thiamin diphosphate => 2-(alpha-Hydroxyethyl)thiamine diphosphate. Pyruvate + Thiamin diphosphate <=> 2-(alpha-Hydroxyethyl)thiamine diphosphate + CO2 (R00014, EC 1.2.4.1). Catalysed by pyruvate dehydrogenase E1 component: aceE (C3B55_00196).
2. 2-(alpha-Hydroxyethyl)thiamine diphosphate + Enzyme N6-(lipoyl)lysine <=> [Dihydrolipoyllysine-residue acetyltransferase] S-acetyldihydrolipoyllysine + Thiamin diphosphate (R03270, EC 1.2.4.1). Catalysed by pyruvate dehydrogenase E1 component: aceE.
3. [Dihydrolipoyllysine-residue acetyltransferase] S-acetyldihydrolipoyllysine => Acetyl-CoA + Enzyme N6-(dihydrolipoyl)lysine. Acetyl-CoA + Enzyme N6-(dihydrolipoyl)lysine <=> CoA + [Dihydrolipoyllysine-residue acetyltransferase] S-acetyldihydrolipoyllysine (R02569, EC 2.3.1.12). Catalysed by pyruvate dehydrogenase E2 component (dihydrolipoyllysine-residue acetyltransferase): aceF (C3B55_00195).
- Alternative to steps 1-3: Pyruvate => Acetyl-CoA. Pyruvate + CoA + NAD+ <=> Acetyl-CoA + CO2 + NADH + H+ (R00209, EC 1.2.1.104). Catalysed by pyruvate dehydrogenase E1 component: aceE; dihydrolipoyl dehydrogenase: lpdG (C3B55_00659); pyruvate dehydrogenase E2 component (dihydrolipoyllysine-residue acetyltransferase): aceF.
4. Enzyme N6-(dihydrolipoyl)lysine <=> Enzyme N6-(lipoyl)lysine. Enzyme N6-(dihydrolipoyl)lysine + NAD+ <=> Enzyme N6-(lipoyl)lysine + NADH + H+ (R07618, EC 1.8.1.4). Catalysed by dihydrolipoyl dehydrogenase: lpdG.

Reaction sequence 2
1. Octanoyl-[acp] => [Lipoyl-carrier protein E2]-N6-octanoyl-L-lysine. Octanoyl-[acp] + Lipoyl-carrier protein E2 <=> [Lipoyl-carrier protein E2]-N6-octanoyl-L-lysine + Acyl-carrier protein (R12427, EC 2.3.1.181). Catalysed by lipoyl(octanoyl) transferase: lipB (C3B55_00331).
2. [Lipoyl-carrier protein E2]-N6-octanoyl-L-lysine => Enzyme N6-(dihydrolipoyl)lysine. [Lipoyl-carrier protein E2]-N6-octanoyl-L-lysine + [Fe-S] cluster scaffold protein carrying a [4Fe-4S]2+ cluster + 2 S-Adenosyl-L-methionine + 2 Reduced [2Fe-2S] ferredoxin + 8 H+ <=> Enzyme N6-(dihydrolipoyl)lysine + [Fe-S] cluster scaffold protein + 2 Hydrogen sulfide + 4 Fe2+ + 2 L-Methionine + 2 5'-Deoxyadenosine + 2 Oxidized [2Fe-2S] ferredoxin (R12423, EC 2.8.1.8). Catalysed by lipoyl synthase: lipA (C3B55_00332).
3. From the substrate of step 1: Octanoyl-[acp] => [Glycine cleavage system H]-N6-octanoyl-L-lysine. Octanoyl-[acp] + Glycine cleavage system H <=> [Glycine cleavage system H]-N6-octanoyl-L-lysine + Acyl-carrier protein (R12428, EC 2.3.1.181). Catalysed by lipoyl(octanoyl) transferase: lipB.
4. [Glycine cleavage system H]-N6-octanoyl-L-lysine => Dihydrolipoylprotein. [Glycine cleavage system H]-N6-octanoyl-L-lysine + [Fe-S] cluster scaffold protein carrying a [4Fe-4S]2+ cluster + 2 S-Adenosyl-L-methionine + 2 Reduced [2Fe-2S] ferredoxin + 8 H+ <=> Dihydrolipoylprotein + [Fe-S] cluster scaffold protein + 2 Hydrogen sulfide + 4 Fe2+ + 2 L-Methionine + 2 5'-Deoxyadenosine + 2 Oxidized [2Fe-2S] ferredoxin (R12424, EC 2.8.1.8). Catalysed by lipoyl synthase: lipA.

Further reactions
- Dihydrolipoylprotein <=> Lipoylprotein. Dihydrolipoylprotein + NAD+ <=> Lipoylprotein + NADH + H+ (R03815, EC 1.8.1.4). Catalysed by dihydrolipoyl dehydrogenase: lpdG.
- 2-Oxoglutarate + Thiamin diphosphate => 3-Carboxy-1-hydroxypropyl-ThPP. 2-Oxoglutarate + Thiamin diphosphate <=> 3-Carboxy-1-hydroxypropyl-ThPP + CO2 (R00621, EC 1.2.4.2). Catalysed by 2-oxoglutarate dehydrogenase E1 component: sucA (C3B55_00661).
- 3-Carboxy-1-hydroxypropyl-ThPP + Enzyme N6-(lipoyl)lysine <=> [Dihydrolipoyllysine-residue succinyltransferase] S-succinyldihydrolipoyllysine + Thiamin diphosphate (R03316, EC 1.2.4.2). Catalysed by 2-oxoglutarate dehydrogenase E1 component: sucA.
- [Dihydrolipoyllysine-residue succinyltransferase] S-glutaryldihydrolipoyllysine => Enzyme N6-(dihydrolipoyl)lysine + Glutaryl-CoA. Glutaryl-CoA + Enzyme N6-(dihydrolipoyl)lysine <=> CoA + [Dihydrolipoyllysine-residue succinyltransferase] S-glutaryldihydrolipoyllysine (R02571, EC 2.3.1.61). Catalysed by 2-oxoglutarate dehydrogenase E2 component (dihydrolipoamide succinyltransferase): sucB (C3B55_00660).
- [Dihydrolipoyllysine-residue succinyltransferase] S-succinyldihydrolipoyllysine => Succinyl-CoA + Enzyme N6-(dihydrolipoyl)lysine. Succinyl-CoA + Enzyme N6-(dihydrolipoyl)lysine <=> CoA + [Dihydrolipoyllysine-residue succinyltransferase] S-succinyldihydrolipoyllysine (R02570, EC 2.3.1.61). Catalysed by 2-oxoglutarate dehydrogenase E2 component (dihydrolipoamide succinyltransferase): sucB.

Other genes on the map
- gcvH (C3B55_00055): Glycine cleavage system H protein [K02437]

Name of this pathway: Lipoic acid metabolism - Candidatus Pseudomonas adelgestsugas
KEGG pathway pade00785
Class: Metabolism > Metabolism of cofactors and vitamins

Modules complete in this genome
- Pyruvate oxidation, pyruvate => acetyl-CoA (M00307)
- Lipoic acid biosynthesis, plants and bacteria, octanoyl-ACP => dihydrolipoyl-E2/H (M00881)
